MapMan bin: Phytohormone action > gibberellin > biosynthesis > ent-kaurene oxidase
Species: Salvia bowleyana
Database: MapMan bin assignment (PLAZA 5.0)
Identifier: 11.6.1.3
Parent bin: Phytohormone action > gibberellin > biosynthesis

Genes assigned to this bin (3):
- SalBow4G2328
- SalBow5G1743
- SalBow5G3894
